Pathway: Hypertrophic cardiomyopathy - Phyllostomus discolor (pale spear-nosed bat)
KEGG pathway pdic05410
Organism: Phyllostomus discolor (pale spear-nosed bat) (Eukaryotes > Animals > Mammals > Chiroptera)
The steps and any description are KEGG's general ones. This genome's genes are matched to them by orthology.
Class: Human Diseases > Cardiovascular disease

[Interactions and regulation (reference wiring, genes placed by orthology)]
Key: -> activation, -| inhibition, => induced expression, =| repressed expression, --- binding, -+- dissociation, ..> indirect effect, -/- lost interaction, ... state change.
LAMA2/LAMA1 --- DAG1
DAG1 --- DAG1
ITGB1 group (ITGB1, ITGB3, ITGB4, ITGB5, ITGB6, ITGB7, ITGB8) --- ACTG1/ACTB
SSPN --- the complex of SGCD + SGCG/SGCZ + SGCB + SGCA/SGCE
DTNA --- the complex of SNTA1/SNTB2/SNTB1 + NOS1
CAV3 --- NOS1
TNNC1 --- TNNI3; TNNT2
TNNT2 --- TNNI3; TPM1 group (TPM1, TPM2, TPM3, TPM4)
TNNI3 --- ACTC1
ACTC1 --- TPM1 group; MYH7/114491330 [MYH6_7]
MYH7/114491330 [MYH6_7] --- MYL3; MYL2
MYBPC3 --- MYH7/114491330 [MYH6_7]

[Genes]
ACE (114502602): angiotensin-converting enzyme [K01283; EC 3.4.15.1]
TNF (114495334): tumor necrosis factor isoform X1 [K03156]
CACNA1C (114512949): LOW QUALITY PROTEIN: voltage-dependent L-type calcium channel subunit alpha-1C [K04850]
CACNA1D (114501473): voltage-dependent L-type calcium channel subunit alpha-1D isoform X11 [K04851]
CACNA1F (114505705): voltage-dependent L-type calcium channel subunit alpha-1F [K04853]
CACNA1S (114512262): voltage-dependent L-type calcium channel subunit alpha-1S isoform X1 [K04857]
CACNA2D1 (114507533): voltage-dependent calcium channel subunit alpha-2/delta-1 isoform X2 [K04858]
CACNA2D2 (114501400): voltage-dependent calcium channel subunit alpha-2/delta-2 isoform X5 [K04859]
CACNA2D3 (114502043): LOW QUALITY PROTEIN: voltage-dependent calcium channel subunit alpha-2/delta-3 [K04860]
CACNA2D4 (114514017): voltage-dependent calcium channel subunit alpha-2/delta-4 isoform X3 [K04861]
CACNB1 (114503277): voltage-dependent L-type calcium channel subunit beta-1 isoform X2 [K04862]
CACNB2 (114491704): voltage-dependent L-type calcium channel subunit beta-2 isoform X2 [K04863]
CACNB3 (114512933): voltage-dependent L-type calcium channel subunit beta-3 isoform X1 [K04864]
CACNB4 (114494364): voltage-dependent L-type calcium channel subunit beta-4 isoform X1 [K04865]
CACNG1 (114504328): voltage-dependent calcium channel gamma-1 subunit [K04866]
CACNG3 (114506960): voltage-dependent calcium channel gamma-3 subunit [K04868]
CACNG4 (114502968): voltage-dependent calcium channel gamma-4 subunit [K04869]
CACNG5 (114504057): voltage-dependent calcium channel gamma-5 subunit [K04870]
CACNG6 (114511736): voltage-dependent calcium channel gamma-6 subunit [K04871]
CACNG7 (114511394): voltage-dependent calcium channel gamma-7 subunit [K04872]
CACNG8 (114510655): voltage-dependent calcium channel gamma-8 subunit [K04873]
RYR2 (114512445): LOW QUALITY PROTEIN: ryanodine receptor 2 [K04962]
IL6 (114508090): interleukin-6 isoform X1 [K05405]
IGF1 (114513472): insulin-like growth factor I isoform X1 [K05459]
LAMA2 (114494110): laminin subunit alpha-2 isoform X3 [K05637]
LAMA1 (114506016): laminin subunit alpha-1 [K05637]
ACTG1 (114504029): actin, cytoplasmic 2 [K05692]
ACTB (114509151): actin, cytoplasmic 1 [K05692]
ITGB1 (114493428): integrin beta-1 [K05719]
SLC8A3 (114493399): sodium/calcium exchanger 3 isoform X6 [K05849]
SLC8A1 (114498478): sodium/calcium exchanger 1 isoform X2 [K05849]
SLC8A2 (114511732): sodium/calcium exchanger 2 isoform X1 [K05849]
ATP2A1 (114491123): sarcoplasmic/endoplasmic reticulum calcium ATPase 1 isoform X1 [K05853; EC 7.2.2.10]
ATP2A2 (114509974): sarcoplasmic/endoplasmic reticulum calcium ATPase 2 isoform X1 [K05853; EC 7.2.2.10]
ATP2A3 (114514989): sarcoplasmic/endoplasmic reticulum calcium ATPase 3 isoform X1 [K05853; EC 7.2.2.10]
TNNC1 (114501979): troponin C, slow skeletal and cardiac muscles [K05865]
DAG1 (114501541): dystroglycan [K06265]
ITGA2B (114503130): integrin alpha-IIb [K06476]
ITGA1 (114508136): integrin alpha-1 [K06480]
ITGA2 (114508297): integrin alpha-2 [K06481]
ITGA3 (114502639): LOW QUALITY PROTEIN: integrin alpha-3 [K06482]
ITGA4 (114494684): integrin alpha-4 isoform X1 [K06483]
ITGA5 (114512748): integrin alpha-5 [K06484]
ITGA6 (114494031): integrin alpha-6 isoform X1 [K06485]
ITGAV (114493963): integrin alpha-V isoform X1 [K06487]
ITGB3 (114504197): integrin beta-3 [K06493]
ITGB4 (114502542): integrin beta-4 isoform X3 [K06525]
ITGA7 (114513618): integrin alpha-7 isoform X4 [K06583]
ITGA8 (114493248): integrin alpha-8 [K06584]
ITGA9 (114501968): integrin alpha-9 [K06585]
ITGA10 (114488787): integrin alpha-10 isoform X1 [K06586]
ITGA11 (114492185): LOW QUALITY PROTEIN: integrin alpha-11 [K06587]
ITGB5 (114490541): integrin beta-5 [K06588]
ITGB6 (114495639): integrin beta-6 isoform X1 [K06589]
ITGB7 (114513024): integrin beta-7 [K06590]
ITGB8 (114507565): integrin beta-8 isoform X1 [K06591]
PRKAA2 (114497366): 5'-AMP-activated protein kinase catalytic subunit alpha-2 [K07198; EC 2.7.11.31]
PRKAA1 (114500636): 5'-AMP-activated protein kinase catalytic subunit alpha-1 isoform X1 [K07198; EC 2.7.11.31]
PRKAB2 (114488792): 5'-AMP-activated protein kinase subunit beta-2 isoform X1 [K07199]
PRKAB1 (114509377): 5'-AMP-activated protein kinase subunit beta-1 [K07199]
PRKAG3 (114495136): LOW QUALITY PROTEIN: 5'-AMP-activated protein kinase subunit gamma-3 [K07200]
PRKAG2 (114507622): LOW QUALITY PROTEIN: 5'-AMP-activated protein kinase subunit gamma-2 [K07200]
PRKAG1 (114512770): 5'-AMP-activated protein kinase subunit gamma-1 isoform X2 [K07200]
DES (114494734): desmin [K07610]
TPM3 (114488738): tropomyosin 3 [K09290]
AGT (114512371): angiotensinogen [K09821]
MYL2 (114509831): myosin regulatory light chain 2, ventricular/cardiac muscle isoform [K10351]
TPM1 (114493436): tropomyosin alpha-1 chain isoform X22 [K10373]
TPM2 (114501787): tropomyosin 2 [K10374]
TPM4 (114502582): tropomyosin 4 [K10375]
TNNI3 (114510713): troponin I, cardiac muscle [K12044]
TNNT2 (114512361): troponin T, cardiac muscle [K12045]
ACTC1 (114491619): LOW QUALITY PROTEIN: actin, alpha cardiac muscle 1 [K12314]
SGCD (114509719): delta-sarcoglycan [K12563]
SGCG (114508936): gamma-sarcoglycan [K12564]
SGCA (114503161): alpha-sarcoglycan [K12565]
SGCB (114492519): beta-sarcoglycan [K12566]
TTN (114495427): LOW QUALITY PROTEIN: titin [K12567; EC 2.7.11.1]
MYBPC3 (114499001): myosin-binding protein C, cardiac-type [K12568]
EMD (114505328): emerin [K12569]
LMNA (114488783): lamin [K12641]
MYL3 (114501932): myosin light chain 3 [K12749]
CAV3 (114501333): caveolin-3 [K12959]
NOS1 (114509381): nitric oxide synthase, brain isoform X1 [K13240; EC 1.14.13.39]
TGFB1 (114510965): transforming growth factor beta-1 proprotein [K13375]
TGFB2 (114512425): transforming growth factor beta-2 proprotein isoform X1 [K13376]
TGFB3 (114492736): transforming growth factor beta-3 proprotein [K13377]
EDN1 (114497679): endothelin-1 [K16366]
MYH7 (114491329): myosin heavy chain 6/7 [K17751]
114491330: myosin heavy chain 6/7 [K17751]
SSPN (114513509): sarcospan [K22194]
SNTA1 (114506908): alpha-syntrophin [K24063]
SNTB2 (114488202): beta-syntrophin [K24064]
SNTB1 (114514771): beta-syntrophin [K24064]
DTNA (114506252): dystrobrevin alpha [K26998]
SGCE (114507721): epsilon-sarcoglycan [K27061]
SGCZ (114508875): zeta-sarcoglycan [K27062]
